Protein translocation > chloroplast > outer envelope TOC translocation system > preprotein receptor (Toc64-III)
Tripterygium wilfordii, MapMan bin assignment (PLAZA 5.0)

Identifier: 23.1.2.4
Parent bin: Protein translocation > chloroplast > outer envelope TOC translocation system

Genes assigned to this bin (2):
- TWI81G1069
- TWI60G0055
